Organism: Triticum aestivum
Source: MapMan bin assignment (PLAZA 5.0)

Genes assigned to this bin (9):
- LOC123065596 (transcription factor-like protein DPB)
- LOC123084908 (transcription factor-like protein DPB)
- LOC123078985 (transcription factor-like protein DPB)
- LOC123061886 (transcription factor-like protein DPB)
- LOC123093170 (transcription factor-like protein DPB)
- LOC123098440 (transcription factor-like protein DPB)
- LOC123119153 (transcription factor-like protein DPB)
- LOC123180929 (transcription factor-like protein DPB)
- LOC123044131 (transcription factor-like protein DPB)

MapMan bin: Cell cycle organisation > cell cycle control > regulation > MuvB/DREAM regulatory complexes > E2F-DP dimer > component DPa/b
Identifier: 13.1.2.1.4.2
Parent bin: Cell cycle organisation > cell cycle control > regulation > MuvB/DREAM regulatory complexes > E2F-DP dimer
